RNA processing > RNA export > TREX/THO ribonucleoparticle (RNP) trafficking complex > THO subcomplex > component THOC1/HPR1
Marchantia polymorpha, MapMan bin assignment (MapMan store resource 538)

Identifier: 16.3.2.1.1
Parent bin: RNA processing > RNA export > TREX/THO ribonucleoparticle (RNP) trafficking complex > THO subcomplex

Genes assigned to this bin (1):
- mapoly0007s0076
